Regulon: C.cajan_01702 targets
Species: Cajanus cajan
Database: PlantRegMap
Method: promoter motif matches that lie in conserved elements or pass the FunTFBS conservation filter

Targets with a functional binding site (FunTFBS) (131):
C.cajan_33749, C.cajan_06993, C.cajan_46727, C.cajan_23419, C.cajan_39626, C.cajan_10225, C.cajan_05483, C.cajan_24117, C.cajan_20342, C.cajan_08643, C.cajan_03622, C.cajan_04949, C.cajan_14104, C.cajan_21957, C.cajan_39663, C.cajan_17102, C.cajan_21570, C.cajan_09272, C.cajan_40893, C.cajan_45972, C.cajan_42020, C.cajan_28732, C.cajan_17592, C.cajan_03709, C.cajan_31641,
C.cajan_30148, C.cajan_27829, C.cajan_36129, C.cajan_31432, C.cajan_41238, C.cajan_09226, C.cajan_17807, C.cajan_07186, C.cajan_29198, C.cajan_31891, C.cajan_12897, C.cajan_22713, C.cajan_31075, C.cajan_17144, C.cajan_43817, C.cajan_32222, C.cajan_42990, C.cajan_33202, C.cajan_23130, C.cajan_28734, C.cajan_28729, C.cajan_38105, C.cajan_12811, C.cajan_01363, C.cajan_26292,
C.cajan_27913, C.cajan_07780, C.cajan_09067, C.cajan_00970, C.cajan_21071, C.cajan_29826, C.cajan_42594, C.cajan_08170, C.cajan_00369, C.cajan_10833, C.cajan_27027, C.cajan_37913, C.cajan_37520, C.cajan_10477, C.cajan_10680, C.cajan_22378, C.cajan_33252, C.cajan_25218, C.cajan_42993, C.cajan_39068, C.cajan_27522, C.cajan_16753, C.cajan_01015, C.cajan_42284, C.cajan_19559,
C.cajan_13566, C.cajan_05852, C.cajan_13392, C.cajan_38403, C.cajan_19586, C.cajan_10877, C.cajan_00062, C.cajan_08654, C.cajan_27920, C.cajan_19111, C.cajan_28069, C.cajan_10646, C.cajan_19797, C.cajan_08919, C.cajan_03215, C.cajan_18448, C.cajan_14915, C.cajan_09866, C.cajan_16788, C.cajan_18644, C.cajan_12184, C.cajan_32902, C.cajan_25427, C.cajan_08651, C.cajan_39604,
C.cajan_39155, C.cajan_23807, C.cajan_31890, C.cajan_11597, C.cajan_21072, C.cajan_20515, C.cajan_02029, C.cajan_08653, C.cajan_06767, C.cajan_03403, C.cajan_15432, C.cajan_04010, C.cajan_05107, C.cajan_15290, C.cajan_34306, C.cajan_46570, C.cajan_10423, C.cajan_41119, C.cajan_10857, C.cajan_11240, C.cajan_36588, C.cajan_28730, C.cajan_25704, C.cajan_43030, C.cajan_02663,
C.cajan_18878, C.cajan_14462, C.cajan_15785, C.cajan_13168, C.cajan_06786, C.cajan_08323

Targets with a motif in a conserved element (289):
C.cajan_42149, C.cajan_17597, C.cajan_05918, C.cajan_16084, C.cajan_34085, C.cajan_00916, C.cajan_07801, C.cajan_01259, C.cajan_43026, C.cajan_14056, C.cajan_11850, C.cajan_23152, C.cajan_27728, C.cajan_00417, C.cajan_34623, C.cajan_06087, C.cajan_39712, C.cajan_21366, C.cajan_44232, C.cajan_24989, C.cajan_05834, C.cajan_22924, C.cajan_36042, C.cajan_34994, C.cajan_08251,
C.cajan_17624, C.cajan_16393, C.cajan_09696, C.cajan_13147, C.cajan_32672, C.cajan_21651, C.cajan_03083, C.cajan_32379, C.cajan_06758, C.cajan_25332, C.cajan_12178, C.cajan_42611, C.cajan_12983, C.cajan_14813, C.cajan_36145, C.cajan_17047, C.cajan_33913, C.cajan_07212, C.cajan_30911, C.cajan_34023, C.cajan_24731, C.cajan_19735, C.cajan_34469, C.cajan_00852, C.cajan_16722,
C.cajan_36141, C.cajan_03471, C.cajan_36273, C.cajan_09450, C.cajan_39694, C.cajan_16526, C.cajan_19469, C.cajan_12698, C.cajan_26140, C.cajan_36686, C.cajan_30022, C.cajan_03744, C.cajan_04119, C.cajan_40031, C.cajan_14917, C.cajan_00950, C.cajan_10861, C.cajan_26179, C.cajan_13362, C.cajan_24706, C.cajan_29362, C.cajan_21826, C.cajan_12324, C.cajan_08499, C.cajan_13752,
C.cajan_42760, C.cajan_40283, C.cajan_08369, C.cajan_37966, C.cajan_12701, C.cajan_35739, C.cajan_09661, C.cajan_13657, C.cajan_23417, C.cajan_03756, C.cajan_28139, C.cajan_31330, C.cajan_46953, C.cajan_44510, C.cajan_00917, C.cajan_11245, C.cajan_24021, C.cajan_12981, C.cajan_14517, C.cajan_00799, C.cajan_32783, C.cajan_16290, C.cajan_42144, C.cajan_33433, C.cajan_11904,
C.cajan_45700, C.cajan_06890, C.cajan_20739, C.cajan_25613, C.cajan_19594, C.cajan_07170, C.cajan_09477, C.cajan_17655, C.cajan_05630, C.cajan_36182, C.cajan_34064, C.cajan_08798, C.cajan_16719, C.cajan_37296, C.cajan_26463, C.cajan_32302, C.cajan_43017, C.cajan_42842, C.cajan_01573, C.cajan_07481, C.cajan_44178, C.cajan_35962, C.cajan_30325, C.cajan_30086, C.cajan_29902,
C.cajan_09753, C.cajan_17814, C.cajan_20868, C.cajan_40878, C.cajan_13171, C.cajan_10374, C.cajan_17157, C.cajan_12564, C.cajan_13947, C.cajan_45293, C.cajan_09759, C.cajan_38846, C.cajan_03012, C.cajan_31236, C.cajan_33751, C.cajan_01304, C.cajan_39395, C.cajan_15932, C.cajan_36393, C.cajan_46624, C.cajan_20111, C.cajan_08109, C.cajan_29363, C.cajan_00206, C.cajan_29094,
C.cajan_06625, C.cajan_00605, C.cajan_15678, C.cajan_16782, C.cajan_07217, C.cajan_24349, C.cajan_18812, C.cajan_13443, C.cajan_08457, C.cajan_04240, C.cajan_43732, C.cajan_35302, C.cajan_43889, C.cajan_01883, C.cajan_32404, C.cajan_10689, C.cajan_14827, C.cajan_07443, C.cajan_04043, C.cajan_23373, C.cajan_08162, C.cajan_19257, C.cajan_04783, C.cajan_04811, C.cajan_30085,
C.cajan_13363, C.cajan_16794, C.cajan_21294, C.cajan_35412, C.cajan_16523, C.cajan_02971, C.cajan_04486, C.cajan_00611, C.cajan_43790, C.cajan_10030, C.cajan_46540, C.cajan_38240, C.cajan_26030, C.cajan_19314, C.cajan_05572, C.cajan_23930, C.cajan_08523, C.cajan_13472, C.cajan_18297, C.cajan_10459, C.cajan_40785, C.cajan_00546, C.cajan_33109, C.cajan_14729, C.cajan_29648,
C.cajan_28167, C.cajan_31990, C.cajan_35459, C.cajan_46520, C.cajan_16663, C.cajan_42211, C.cajan_13650, C.cajan_31886, C.cajan_40775, C.cajan_25844, C.cajan_09263, C.cajan_27606, C.cajan_08107, C.cajan_39141, C.cajan_22766, C.cajan_08044, C.cajan_04293, C.cajan_04023, C.cajan_24564, C.cajan_04968, C.cajan_01635, C.cajan_23980, C.cajan_43019, C.cajan_18007, C.cajan_19605,
C.cajan_40940, C.cajan_20483, C.cajan_33620, C.cajan_04118, C.cajan_21061, C.cajan_15556, C.cajan_23027, C.cajan_22129, C.cajan_39010, C.cajan_02118, C.cajan_00895, C.cajan_41112, C.cajan_42147, C.cajan_12586, C.cajan_36396, C.cajan_25645, C.cajan_41592, C.cajan_15553, C.cajan_40367, C.cajan_12699, C.cajan_28836, C.cajan_02094, C.cajan_07496, C.cajan_09602, C.cajan_27292,
C.cajan_42449, C.cajan_00061, C.cajan_38557, C.cajan_25588, C.cajan_23587, C.cajan_25213, C.cajan_08953, C.cajan_38504, C.cajan_03068, C.cajan_09732, C.cajan_36259, C.cajan_26484, C.cajan_33138, C.cajan_24999, C.cajan_04024, C.cajan_39477, C.cajan_18625, C.cajan_26096, C.cajan_20798, C.cajan_08040, C.cajan_05624, C.cajan_23927, C.cajan_07189, C.cajan_09093, C.cajan_07197,
C.cajan_03957, C.cajan_12772, C.cajan_36226, C.cajan_03044, C.cajan_34447, C.cajan_16513, C.cajan_43787, C.cajan_06817, C.cajan_33051, C.cajan_27597, C.cajan_08049, C.cajan_29113, C.cajan_00548, C.cajan_21172
